UMP biosynthesis via de novo pathway in Tripterygium wilfordii

Class: Pyrimidine metabolism. Proteins placed by automatic annotation (unreviewed entries).

Sub-pathway: (S)-dihydroorotate from bicarbonate
Step 1 of 3: carbamoyl-phosphate synthase (ammonia) (EC 6.3.4.16). Genes: HS088_TW22G01123 (A0A7J7BZU6), HS088_TW02G00534 (A0A7J7DYQ4)
  hydrogencarbonate + NH4(+) + 2 ATP = carbamoyl phosphate + 2 ADP + phosphate + 2 H(+) [RHEA:18029]
Step 2 of 3: aspartate carbamoyltransferase (EC 2.1.3.2). Genes: HS088_TW21G00568 (A0A7J7C2U6), HS088_TW19G00119 (A0A7J7C8Q3)
  carbamoyl phosphate + L-aspartate = N-carbamoyl-L-aspartate + phosphate + H(+) [RHEA:20013]

Sub-pathway: orotate from (S)-dihydroorotate (quinone route)
Step 1 of 1: dihydroorotate dehydrogenase (quinone) (EC 1.3.5.2). Genes: HS088_TW13G00838 (A0A7J7CUY5), HS088_TW03G00185 (A0A7J7DU91)
  (S)-dihydroorotate + a quinone = orotate + a quinol [RHEA:30187]

Sub-pathway: UMP from orotate
Step 2 of 2: orotidine-5'-phosphate decarboxylase (EC 4.1.1.23); orotate phosphoribosyltransferase (EC 2.4.2.10). Genes: HS088_TW21G01480 (A0A7J7C6D2)
  orotidine 5'-phosphate + H(+) = UMP + CO2 [RHEA:11596]
  orotidine 5'-phosphate + diphosphate = orotate + 5-phospho-alpha-D-ribose 1-diphosphate [RHEA:10380]

Not placed at a step:
Other members. Genes: HS088_TW10G00619 (A0A7J7D5I2)
